# Amino sugar and nucleotide sugar metabolism - Thermodesulfovibrio yellowstonii
KEGG pathway tye00520
Organism: Thermodesulfovibrio yellowstonii (Prokaryotes > Bacteria > Nitrospirota > Thermodesulfovibrio)
Projected from a reference pathway through KEGG orthologs, so not all of it need apply to this organism.
Class: Metabolism > Glycan biosynthesis and metabolism

## UDP-MurNAc biosynthesis, Fru-6P => UDP-MurNAc (module M00995, complete in this genome)
1. D-Fructose 6-phosphate => D-Glucosamine 6-phosphate. L-Glutamine + D-Fructose 6-phosphate <=> L-Glutamate + D-Glucosamine 6-phosphate (R00768, EC 2.6.1.16). Catalysed by glutamine---fructose-6-phosphate transaminase (isomerizing): glmS (THEYE_A1871).
2. D-Glucosamine 6-phosphate <=> alpha-D-Glucosamine 1-phosphate. alpha-D-Glucosamine 1-phosphate <=> D-Glucosamine 6-phosphate (R02060, EC 5.4.2.10). Catalysed by phosphoglucosamine mutase: glmM (THEYE_A0046).
3. alpha-D-Glucosamine 1-phosphate => N-Acetyl-alpha-D-glucosamine 1-phosphate. Acetyl-CoA + alpha-D-Glucosamine 1-phosphate <=> CoA + N-Acetyl-alpha-D-glucosamine 1-phosphate (R05332, EC 2.3.1.157). Catalysed by bifunctional UDP-N-acetylglucosamine pyrophosphorylase / glucosamine-1-phosphate N-acetyltransferase: glmU (THEYE_A1870).
4. N-Acetyl-alpha-D-glucosamine 1-phosphate => UDP-N-acetyl-alpha-D-glucosamine. UTP + N-Acetyl-alpha-D-glucosamine 1-phosphate <=> Diphosphate + UDP-N-acetyl-alpha-D-glucosamine (R00416, EC 2.7.7.23). Catalysed by bifunctional UDP-N-acetylglucosamine pyrophosphorylase / glucosamine-1-phosphate N-acetyltransferase: glmU.
5. UDP-N-acetyl-alpha-D-glucosamine => UDP-N-acetyl-3-(1-carboxyvinyl)-D-glucosamine. Phosphoenolpyruvate + UDP-N-acetyl-alpha-D-glucosamine <=> UDP-N-acetyl-3-(1-carboxyvinyl)-D-glucosamine + Orthophosphate (R00660, EC 2.5.1.7). Catalysed by UDP-N-acetylglucosamine 1-carboxyvinyltransferase: murA (THEYE_A1008).
6. UDP-N-acetyl-3-(1-carboxyvinyl)-D-glucosamine => UDP-N-acetylmuramate. UDP-N-acetylmuramate + NAD+ <=> UDP-N-acetyl-3-(1-carboxyvinyl)-D-glucosamine + NADH + H+ (R03191, EC 1.3.1.98). Catalysed by UDP-N-acetylmuramate dehydrogenase: murB (THEYE_A1320). Alternatively: UDP-N-acetylmuramate + NADP+ <=> UDP-N-acetyl-3-(1-carboxyvinyl)-D-glucosamine + NADPH + H+ (R03192, EC 1.3.1.98). Catalysed by UDP-N-acetylmuramate dehydrogenase: murB.

## UDP-Glc biosynthesis, Glc => UDP-Glc (module M00549, complete in this genome)
1. alpha-D-Glucose => alpha-D-Glucose 6-phosphate. ATP + alpha-D-Glucose <=> ADP + alpha-D-Glucose 6-phosphate (R01786, EC 2.7.1.2). Catalysed by glucokinase: THEYE_A0100.
2. alpha-D-Glucose 6-phosphate <=> D-Glucose 1-phosphate. D-Glucose 1-phosphate <=> alpha-D-Glucose 6-phosphate (R00959, EC 5.4.2.2). Catalysed by phosphomannomutase / phosphoglucomutase: THEYE_A0095.
3. D-Glucose 1-phosphate <=> UDP-glucose. UTP + D-Glucose 1-phosphate <=> Diphosphate + UDP-glucose (R00289, EC 2.7.7.9). Catalysed by UTP--glucose-1-phosphate uridylyltransferase: galU (THEYE_A0860).

## GDP-Man biosynthesis, Fru-6P => GDP-Man (module M01000, complete in this genome)
1. D-Fructose 6-phosphate <=> D-Mannose 6-phosphate. D-Mannose 6-phosphate <=> D-Fructose 6-phosphate (R00772, EC 5.3.1.8). Catalysed by mannose-1-phosphate guanylyltransferase / mannose-6-phosphate isomerase: THEYE_A0096.
2. D-Mannose 6-phosphate <=> D-Mannose 1-phosphate (R01818, EC 5.4.2.8). Catalysed by phosphomannomutase: THEYE_A1752; phosphomannomutase / phosphoglucomutase: THEYE_A0095.
3. D-Mannose 1-phosphate <=> GDP-mannose. GTP + D-Mannose 1-phosphate <=> Diphosphate + GDP-mannose (R00885, EC 2.7.7.13). Catalysed by mannose-1-phosphate guanylyltransferase / mannose-6-phosphate isomerase: THEYE_A0096.

## UDP-GlcA/GalA biosynthesis, UDP-Glc => UDP-GlcA => UDP-GalA (module M00999, complete in this genome)
1. UDP-glucose => UDP-glucuronate. UDP-glucose + H2O + 2 NAD+ <=> UDP-glucuronate + 2 NADH + 2 H+ (R00286, EC 1.1.1.22). Catalysed by UDPglucose 6-dehydrogenase: THEYE_A0998.
2. UDP-glucuronate <=> UDP-D-galacturonate (R01385, EC 5.1.3.6). Catalysed by UDP-glucuronate 4-epimerase: THEYE_A1375.

## Further reactions
- UDP-glucuronate => UDP-D-xylose. UDP-glucuronate <=> UDP-D-xylose + CO2 (R01384, EC 4.1.1.35). Catalysed by UDP-glucuronate decarboxylase: THEYE_A0472.
- alpha-D-Galactose 1-phosphate <=> UDP-alpha-D-galactose. UDP-glucose + alpha-D-Galactose 1-phosphate <=> D-Glucose 1-phosphate + UDP-alpha-D-galactose (R00955, EC 2.7.7.12). Catalysed by UDPglucose--hexose-1-phosphate uridylyltransferase: galT (THEYE_A1493), THEYE_A0028.
- UDP-glucose <=> UDP-alpha-D-galactose (R00291, EC 5.1.3.2). Catalysed by UDP-glucose 4-epimerase: galE (THEYE_A0468).
- UDP-N-acetyl-alpha-D-glucosamine <=> UDP-N-acetyl-D-mannosamine (R00420, EC 5.1.3.14). Catalysed by UDP-N-acetylglucosamine 2-epimerase (non-hydrolysing): THEYE_A0499.
- N-Acetyl-D-glucosamine 6-phosphate => D-Glucosamine 6-phosphate. N-Acetyl-D-glucosamine 6-phosphate + H2O <=> D-Glucosamine 6-phosphate + Acetate (R02059, EC 3.5.1.25). Catalysed by N-acetylglucosamine-6-phosphate deacetylase: THEYE_A0801.
- Chitobiose => N-Acetyl-D-glucosamine. Chitobiose + H2O <=> 2 N-Acetyl-D-glucosamine (R00022, EC 3.2.1.52). Catalysed by beta-N-acetylhexosaminidase: THEYE_A1334.
- alpha-D-Glucose 6-phosphate <=> beta-D-Fructose 6-phosphate (R02740, EC 5.3.1.9). Catalysed by glucose-6-phosphate isomerase: pgi (THEYE_A0152).
- alpha-D-Glucose 6-phosphate <=> D-Fructose 6-phosphate (R13199, EC 5.3.1.9). Catalysed by glucose-6-phosphate isomerase: pgi.
- D-Glucose 1-phosphate <=> ADP-glucose. ATP + D-Glucose 1-phosphate <=> Diphosphate + ADP-glucose (R00948, EC 2.7.7.27). Catalysed by glucose-1-phosphate adenylyltransferase: THEYE_A0372.
- D-Glucose 1-phosphate <=> CDP-glucose. CTP + D-Glucose 1-phosphate <=> Diphosphate + CDP-glucose (R00956, EC 2.7.7.33). Catalysed by glucose-1-phosphate cytidylyltransferase: rfbF (THEYE_A1515).
- GDP-L-fucose <=> GDP-4-dehydro-6-deoxy-D-mannose. GDP-L-fucose + NADP+ <=> GDP-4-dehydro-6-deoxy-D-mannose + NADPH + H+ (R05692, EC 1.1.1.271). Catalysed by GDP-L-fucose synthase: THEYE_A0471.

## Other genes on the map
- THEYE_A0424: VI polysaccharide biosynthesis protein VipA/tviB [K02474; EC 1.1.1.136, 1.1.1.-]
- THEYE_A0480: UDP-N-acetylglucosamine 2-epimerase [K18429; EC 3.2.1.184]
- gmd (THEYE_A0469): GDP-mannose 4,6-dehydratase [K01711; EC 4.2.1.47]
- THEYE_A1516: CDP-glucose 4,6-dehydratase [K01709; EC 4.2.1.45]
- THEYE_A0473: putative CDP tyvulose epimerase [K12454; EC 5.1.3.10]
- THEYE_A0474: CDP-tyvelose epimerase [K12454; EC 5.1.3.10]

## Modules complete in this genome
- UDP-Glc biosynthesis, Glc => UDP-Glc (M00549)
- UDP-GlcNAc biosynthesis, prokaryotes, Fru-6P => UDP-GlcNAc (M00909)
- UDP-MurNAc biosynthesis, Fru-6P => UDP-MurNAc (M00995)
- UDP-GlcA/GalA biosynthesis, UDP-Glc => UDP-GlcA => UDP-GalA (M00999)
- GDP-Man biosynthesis, Fru-6P => GDP-Man (M01000)
